S-adenosyl-L-methionine biosynthesis in Methylophilales bacterium HTCC2181

Class: Amino-acid biosynthesis. Proteins placed by automatic annotation (unreviewed entries).

Sub-pathway: S-adenosyl-L-methionine from L-methionine
Step 1 of 1: methionine adenosyltransferase (EC 2.5.1.6). Genes: metK (MB2181_00495, A0P4P6)
  L-methionine + ATP + H2O = S-adenosyl-L-methionine + phosphate + diphosphate [RHEA:21080]
